Other glycan degradation - Gardnerella vaginalis HMP9231
KEGG pathway gvh00511
Organism: Gardnerella vaginalis HMP9231 (Prokaryotes > Bacteria > Actinomycetota > Gardnerella)
Derived from the reference map by orthology, which does not show that the pathway is active here.
Class: Metabolism > Glycan biosynthesis and metabolism

Genes:
- HMPREF9231_0063: BNR/Asp-box repeat protein [K01186; EC 3.2.1.18]
- HMPREF9231_1385: Beta galactosidase small chain [K01190; EC 3.2.1.23]
- HMPREF9231_0275: Beta galactosidase small chain [K12111; EC 3.2.1.23]
- HMPREF9231_0276: hypothetical protein [K12112]
- HMPREF9231_0663: glycosyl hydrolase family 38 N-terminal domain protein [K01191; EC 3.2.1.24]
- HMPREF9231_1386: hypothetical protein [K01206; EC 3.2.1.51]
